MapMan bin: Protein translocation > chloroplast > inner envelope TIC translocation system > regulatory factor (Tic22)
Species: Malus domestica
Database: MapMan bin assignment (PLAZA 5.0)
Identifier: 23.1.3.6
Parent bin: Protein translocation > chloroplast > inner envelope TIC translocation system

Genes assigned to this bin (3):
- MD08G1102400
- MD04G1021300
- MD15G1083800
